Organism: Metschnikowia bicuspidata var. bicuspidata NRRL YB-4993. Proteins placed by automatic annotation (unreviewed entries).

Other members. Genes: METBIDRAFT_35498 (A0A1A0HFG9), METBIDRAFT_94133 (A0A1A0HFY5), METBIDRAFT_102290 (A0A1A0HGW3), METBIDRAFT_76218 (A0A1A0HGY9)

Pathway: oxidative phosphorylation (energy metabolism) in Metschnikowia bicuspidata var. bicuspidata NRRL YB-4993.
